Degradation of flavonoids - Clostridium gelidum
KEGG pathway cgel00946
Organism: Clostridium gelidum (Prokaryotes > Bacteria > Clostridia > Clostridium)
Projected from a reference pathway through KEGG orthologs, so not all of it need apply to this organism.
Class: Metabolism > Biosynthesis of other secondary metabolites

Flavone degradation, luteolin/apigenin => DHCA/phloretate (module M00967, partly present)
Step 1: Luteolin <=> Eriodictyol (R13069). Catalysed by flavone/flavonol reductase: psyc5s11_10500, psyc5s11_14820.
Step 2: Eriodictyol => 3-Hydroxyphloretin. Eriodictyol + NADH + H+ <=> 3-Hydroxyphloretin + NAD+ (R13072). Catalysed by flavanone/flavanol-cleaving reductase: psyc5s11_10460.
Step 3: 3-Hydroxyphloretin => 3,4-Dihydroxyphenylpropanoate + Phloroglucinol. Reaction R13082. No gene is listed for this step.
Step 4: New starting compound: Apigenin <=> Naringenin (R13066). Catalysed by flavone/flavonol reductase: psyc5s11_10500, psyc5s11_14820.
Step 5: Naringenin => Phloretin. Naringenin + NADH + H+ <=> Phloretin + NAD+ (R13073). Catalysed by flavanone/flavanol-cleaving reductase: psyc5s11_10460.
Step 6: Phloretin => Phloretate + Phloroglucinol. Reaction R02901. No gene is listed for this step.

Further reactions
* Daidzin => Daidzein. Daidzin + H2O <=> Daidzein + beta-D-Glucose (R13051, EC 3.2.1.21). Catalysed by beta-glucosidase: psyc5s11_02300, psyc5s11_11720, psyc5s11_13820, psyc5s11_34290; beta-glucosidase: psyc5s11_48050.
* Genistin => Genistein. Genistin + H2O <=> Genistein + beta-D-Glucose (R13052, EC 3.2.1.21). Catalysed by beta-glucosidase: psyc5s11_02300, psyc5s11_11720, psyc5s11_13820, psyc5s11_34290; beta-glucosidase: psyc5s11_48050.
* Puerarin => Daidzein. Puerarin <=> Daidzein + 1,5-Anhydro-D-erythro-hex-1-en-3-ulose (R13053). Catalysed by puerarin oxidase: psyc5s11_10580.
* Isoquercitrin => Quercetin. Isoquercitrin + H2O <=> Quercetin + beta-D-Glucose (R13065, EC 3.2.1.21). Catalysed by beta-glucosidase: psyc5s11_02300, psyc5s11_11720, psyc5s11_13820, psyc5s11_34290; beta-glucosidase: psyc5s11_48050.
* Quercetin <=> Taxifolin (R13067). Catalysed by flavone/flavonol reductase: psyc5s11_10500, psyc5s11_14820.
* Naringenin 7-O-beta-D-glucoside => Naringenin. Naringenin 7-O-beta-D-glucoside + H2O <=> Naringenin + beta-D-Glucose (R13081, EC 3.2.1.21). Catalysed by beta-glucosidase: psyc5s11_02300, psyc5s11_11720, psyc5s11_13820, psyc5s11_34290; beta-glucosidase: psyc5s11_48050.
* Kaempferol <=> Dihydrokaempferol (R13068). Catalysed by flavone/flavonol reductase: psyc5s11_10500, psyc5s11_14820.
